DNA replication in Companilactobacillus nodensis DSM 19682 = JCM 14932 = NBRC 107160

Class: Genetic information processing. Proteins placed by automatic annotation (unreviewed entries).

Member: ribonucleoside-diphosphate reductase (EC 1.17.4.1). Genes: FD03_GL000693 (A0A0R1KBT1), FD03_GL000694 (A0A0R1KBT3)
  a 2'-deoxyribonucleoside 5'-diphosphate + [thioredoxin]-disulfide + H2O = a ribonucleoside 5'-diphosphate + [thioredoxin]-dithiol [RHEA:23252]
